MapMan bin: Secondary metabolism > terpenoids > carotenoid biosynthesis > carotenes > phytoene desaturase (PDS)
Species: Davidia involucrata
Database: MapMan bin assignment (PLAZA 5.0)
Identifier: 9.1.6.1.2
Parent bin: Secondary metabolism > terpenoids > carotenoid biosynthesis > carotenes

Genes assigned to this bin (1):
- Dinv20370
